L-arginine biosynthesis in Halcyon senegalensis

Class: Amino-acid biosynthesis. Proteins placed by automatic annotation (unreviewed entries).

Sub-pathway: L-arginine from L-ornithine and carbamoyl phosphate
Step 2 of 3: argininosuccinate synthase (EC 6.3.4.5). Genes: Ass1 (HALSEN_R05764, A0A851YGZ2)
  L-citrulline + L-aspartate + ATP = 2-(N(omega)-L-arginino)succinate + AMP + diphosphate + H(+) [RHEA:10932]
